# Butanoate metabolism - Pseudoblastomonas flavescens
KEGG pathway aflv00650
Organism: Pseudoblastomonas flavescens (Prokaryotes > Bacteria > Alphaproteobacteria > Pseudoblastomonas)
The steps and any description are KEGG's general ones. This genome's genes are matched to them by orthology.
Class: Metabolism > Carbohydrate metabolism

[Reactions]
  Acetyl-CoA <=> Acetoacetyl-CoA. 2 Acetyl-CoA <=> CoA + Acetoacetyl-CoA (R00238, EC 2.3.1.9). Catalysed by acetyl-CoA C-acetyltransferase: QQW98_02515, QQW98_03435, QQW98_03945, QQW98_04010, QQW98_09230, QQW98_10915.
  Acetoacetate <=> (R)-3-Hydroxybutanoate. (R)-3-Hydroxybutanoate + NAD+ <=> Acetoacetate + NADH + H+ (R01361, EC 1.1.1.30). Catalysed by 3-hydroxybutyrate dehydrogenase: QQW98_10810.
  Succinate semialdehyde => Succinate. Succinate semialdehyde + NAD+ + H2O <=> Succinate + NADH + H+ (R00713, EC 1.2.1.16). Catalysed by succinate-semialdehyde dehydrogenase / glutarate-semialdehyde dehydrogenase: QQW98_00295, QQW98_01375, QQW98_13800.
  Succinate semialdehyde => Succinate. Succinate semialdehyde + NADP+ + H2O <=> Succinate + NADPH + H+ (R00714, EC 1.2.1.16, 1.2.1.79). Catalysed by succinate-semialdehyde dehydrogenase / glutarate-semialdehyde dehydrogenase: QQW98_00295, QQW98_01375, QQW98_13800.
  Acetoacetate <=> Acetoacetyl-CoA. Succinyl-CoA + Acetoacetate <=> Succinate + Acetoacetyl-CoA (R00410, EC 2.8.3.5). Catalysed by 3-oxoacid CoA-transferase subunit A: QQW98_06040; 3-oxoacid CoA-transferase subunit B: QQW98_06025.
  Succinate <=> Fumarate. Quinone + Succinate <=> Hydroquinone + Fumarate (R02164, EC 1.3.5.1). Catalysed by succinate dehydrogenase flavoprotein subunit: sdhA (QQW98_10790); succinate dehydrogenase iron-sulfur subunit: QQW98_12670; succinate dehydrogenase cytochrome b subunit: sdhC (QQW98_10780); succinate dehydrogenase membrane anchor subunit: sdhD (QQW98_10785).
  Pyruvate => (S)-2-Acetolactate. (S)-2-Acetolactate + CO2 <=> 2 Pyruvate (R00226, EC 2.2.1.6). Catalysed by acetolactate synthase I/II/III large subunit: QQW98_09065, ilvG (QQW98_11365), QQW98_13345; acetolactate synthase I/III small subunit: QQW98_11360.
  Pyruvate => Acetyl-CoA. 2 Reduced ferredoxin + Acetyl-CoA + CO2 + 2 H+ <=> 2 Oxidized ferredoxin + Pyruvate + CoA (R01196, EC 1.2.7.11). Catalysed by 2-oxoglutarate/2-oxoacid ferredoxin oxidoreductase subunit alpha: QQW98_10845; 2-oxoglutarate/2-oxoacid ferredoxin oxidoreductase subunit beta: QQW98_10850.
  Crotonoyl-CoA <=> (S)-3-Hydroxybutanoyl-CoA. (S)-3-Hydroxybutanoyl-CoA <=> Crotonoyl-CoA + H2O (R03026, EC 4.2.1.17). Catalysed by enoyl-CoA hydratase: QQW98_09370.
  (S)-3-Hydroxybutanoyl-CoA <=> Acetoacetyl-CoA. (S)-3-Hydroxybutanoyl-CoA + NADP+ <=> Acetoacetyl-CoA + NADPH + H+ (R01976, EC 1.1.1.157). Catalysed by 3-hydroxybutyryl-CoA dehydrogenase: QQW98_04090.
  (R)-3-Hydroxybutanoyl-CoA <=> Acetoacetyl-CoA. (R)-3-Hydroxybutanoyl-CoA + NADP+ <=> Acetoacetyl-CoA + NADPH + H+ (R01977, EC 1.1.1.36). Catalysed by acetoacetyl-CoA reductase: phbB (QQW98_05895).
  (R)-3-Hydroxybutanoyl-CoA <=> Poly-beta-hydroxybutyrate. n (R)-3-Hydroxybutanoyl-CoA <=> Poly-beta-hydroxybutyrate + n CoA (R04254, EC 2.3.1.304). Catalysed by poly[(R)-3-hydroxyalkanoate] polymerase subunit PhaC: phaC (QQW98_07590), QQW98_10640.
  Poly-beta-hydroxybutyrate <=> (R)-3-((R)-3-Hydroxybutanoyloxy)butanoate. Poly-beta-hydroxybutyrate + H2O <=> Poly[(R)-3-hydroxybutanoate]x + (R)-3-((R)-3-Hydroxybutanoyloxy)butanoate (R05118, EC 3.1.1.75). Catalysed by poly(3-hydroxybutyrate) depolymerase: phaZ (QQW98_03995).
